Organism: Homo sapiens

Components:
- PNLIPRP2 (Pancreatic lipase-related protein 2, UniProt P54317)
- FAM186B (Protein FAM186B, UniProt Q8IYM0)

hu.MAP: huMAP3_02262.1
Evidence: machine learning method evidence used in automatic assertion (ECO:0008004)

Complex: Predicted complex FAM186B-PNLIPRP2
Complex Portal accession: CPX-11206